Organism: Coffea canephora
Source: MapMan bin assignment (PLAZA 5.0)

Genes assigned to this bin (1):
- Cc04_g16410

MapMan bin: Photosynthesis > photophosphorylation > photosystem I > LHC-I complex > component LHCa4
Identifier: 1.1.4.1.4
Parent bin: Photosynthesis > photophosphorylation > photosystem I > LHC-I complex
